Organism: Aminomonas paucivorans DSM 12260, genome GCF_000165795.1 (Synergistota); 2 of 4 orthologous groups of one pathway present.

- SerA, Phosphoglycerate dehydrogenase (COG0111; EC 1.1.1.95): APAU_RS07300 (WP_006301071.1, 549 aa)
- GlyA, Glycine/serine hydroxymethyltransferase (COG0112; EC 2.1.2.1): APAU_RS03950 (WP_006300397.1, 426 aa), APAU_RS11855 (WP_006301999.1, 421 aa)
Not found in this genome: SerC (COG1932), SerB (COG0560)

Pathway or system: Serine biosynthesis.
